EMBL GEMs Monashia flava MUSC 78: Redox Metabolism
Organism: Monashia flava MUSC 78
5 reactions and 9 genes.
The model file names no subsystems; reactions are grouped by the subsystem or pathway that their identifiers have in BiGG, VMH, KEGG or MetaCyc, so a group may be only a fragment of its pathway.

1. CYTBD2
   2 H+ [cytosol] + Menaquinol 8 [cytosol] + 0.5 O2 [cytosol] => H2O [cytosol] + Menaquinone 8 [cytosol] + 2 H+ [extracellular space]
   Genes: WP_076262326.1 and WP_076262328.1 and WP_076262330.1 and WP_076262343.1

2. MYCTR
   NADP+ + 2 Mycothiol (reduced) <=> H+ + NADPH + Mycothiol (oxidized - dimer)  (cytosol)
   Genes: WP_076258279.1

3. MYCTR2
   Oxidized glutathione + 2 Mycothiol (reduced) <=> 2 Reduced glutathione + Mycothiol (oxidized - dimer)  (cytosol)
   Genes: WP_076258279.1

4. Peroxidase (multiple substrates), EC 1.11.1.7
   Hydrogen peroxide + Methanol => Formaldehyde + 2 H2O  (cytosol)
   Genes: WP_083707340.1

5. Aldehyde dehydrogenase  formaldehyde  NAD, EC 1.2.1.46
   Formaldehyde + H2O + NAD+ => Formate + 2 H+ + NADH  (cytosol)
   Genes: WP_076260655.1 or WP_076261803.1 or WP_076263858.1

Genes: WP_076260655.1, WP_076261803.1, WP_076263858.1, WP_076262326.1, WP_076262328.1, WP_076262330.1, WP_076262343.1, WP_076258279.1, WP_083707340.1